MapMan bin: Cellular respiration > oxidative phosphorylation > cytochrome c reductase complex
Species: Coffea canephora
Database: MapMan bin assignment (PLAZA 5.0)
Identifier: 2.4.3
Parent bin: Cellular respiration > oxidative phosphorylation
Child terms with annotated genes: Cellular respiration > oxidative phosphorylation > cytochrome c reductase complex > component cytochrome c1 (1); Cellular respiration > oxidative phosphorylation > cytochrome c reductase complex > peptidase component MPP heterodimer (2); Cellular respiration > oxidative phosphorylation > cytochrome c reductase complex > Rieske iron-sulphur component UCR1 (2); Cellular respiration > oxidative phosphorylation > cytochrome c reductase complex > component QCR7 (1); Cellular respiration > oxidative phosphorylation > cytochrome c reductase complex > component QCR8 (1); Cellular respiration > oxidative phosphorylation > cytochrome c reductase complex > component QCR9 (1); Cellular respiration > oxidative phosphorylation > cytochrome c reductase complex > component QCR10 (1)

Cellular respiration > oxidative phosphorylation > cytochrome c reductase complex > component cytochrome c1 (1):
Cc04_g15830

Cellular respiration > oxidative phosphorylation > cytochrome c reductase complex > peptidase component MPP heterodimer (2):
- Cc06_g10740
- Cc07_g03950

Cellular respiration > oxidative phosphorylation > cytochrome c reductase complex > Rieske iron-sulphur component UCR1 (2):
Cc07_g01320, Cc11_g14980

Cellular respiration > oxidative phosphorylation > cytochrome c reductase complex > component QCR7 (1):
Cc11_g01730

Cellular respiration > oxidative phosphorylation > cytochrome c reductase complex > component QCR8 (1):
- Cc01_g15470

Cellular respiration > oxidative phosphorylation > cytochrome c reductase complex > component QCR9 (1):
Cc01_g09260

Cellular respiration > oxidative phosphorylation > cytochrome c reductase complex > component QCR10 (1):
Cc02_g05250
